# Vesicle trafficking > post-Golgi trafficking > target membrane fusion > membrane fusion complexes > Qb-type SNARE components > GOS-group component

Organism: Phyllostachys edulis
Source: MapMan bin assignment (PLAZA 5.0)

Genes assigned to this bin (7):
- PH02Gene06126
- PH02Gene10239
- PH02Gene28790
- PH02Gene20540
- PH02Gene14611
- PH02Gene45854
- PH02Gene06787

Identifier: 22.3.5.1.2.3
Parent bin: Vesicle trafficking > post-Golgi trafficking > target membrane fusion > membrane fusion complexes > Qb-type SNARE components
